Organism: Roseateles oligotrophus. Proteins placed by automatic annotation (unreviewed entries).

Sub-pathway: UMP from uracil
Step 1 of 1: uracil phosphoribosyltransferase (EC 2.4.2.9). Genes: upp (HNP55_002584, A0A840LCX5)
  UMP + diphosphate = 5-phospho-alpha-D-ribose 1-diphosphate + uracil [RHEA:13017]

Pathway: UMP biosynthesis via salvage pathway (pyrimidine metabolism) in Roseateles oligotrophus.
